Teichoic acid biosynthesis - Marisediminicola antarctica
KEGG pathway mant00552
Organism: Marisediminicola antarctica (Prokaryotes > Bacteria > Actinomycetota > Marisediminicola)
Genes are placed on KEGG's reference pathway by orthology. The organism may not use every step.
Class: Metabolism > Glycan biosynthesis and metabolism

[Reactions]
- di-trans,poly-cis-Undecaprenyl diphosphate => di-trans,poly-cis-Undecaprenyl phosphate. di-trans,poly-cis-Undecaprenyl diphosphate + H2O <=> di-trans,poly-cis-Undecaprenyl phosphate + Orthophosphate (R05627, EC 3.6.1.27). Catalysed by undecaprenyl-diphosphatase: BHD05_11300.
- UDP-N-acetyl-D-glucosamine + di-trans,poly-cis-Undecaprenyl phosphate => N-Acetyl-alpha-D-glucosaminyl-diphospho-ditrans,octacis-undecaprenol. UDP-N-acetyl-D-glucosamine + di-trans,poly-cis-Undecaprenyl phosphate <=> N-Acetyl-alpha-D-glucosaminyl-diphospho-ditrans,octacis-undecaprenol + UMP (R12859, EC 2.7.8.33). Catalysed by UDP-GlcNAc:undecaprenyl-phosphate/decaprenyl-phosphate GlcNAc-1-phosphate transferase: BHD05_08340.

[Other genes on the map]
- BHD05_15550: transcriptional regulator [K01005; EC 2.7.8.-]
